# MDP0000220168 targets

Organism: Malus domestica
Source: PlantRegMap
Method: promoter scan with the factor's binding motif, no further support

Genes with the motif in their promoter (1771):
MDP0000854541, MDP0000268153, MDP0000157686, MDP0000191749, MDP0000136423, MDP0000923039, MDP0000505066, MDP0000393617, MDP0000165584, MDP0000162891, MDP0000227368, MDP0000259231, MDP0000234805, MDP0000247316, MDP0000162103, MDP0000271190, MDP0000547615, MDP0000160880, MDP0000173776, MDP0000244081, MDP0000904673, MDP0000377152, MDP0000201518, MDP0000343192, MDP0000939266,
MDP0000228148, MDP0000258998, MDP0000459266, MDP0000171197, MDP0000644621, MDP0000204278, MDP0000253631, MDP0000305723, MDP0000592961, MDP0000334368, MDP0000150542, MDP0000120058, MDP0000334454, MDP0000252906, MDP0000584505, MDP0000231121, MDP0000248422, MDP0000923305, MDP0000261415, MDP0000174316, MDP0000171022, MDP0000231700, MDP0000243861, MDP0000163979, MDP0000263575,
MDP0000290496, MDP0000320859, MDP0000171442, MDP0000124271, MDP0000206232, MDP0000878773, MDP0000167580, MDP0000196070, MDP0000230305, MDP0000131544, MDP0000310220, MDP0000637083, MDP0000784294, MDP0000736369, MDP0000287108, MDP0000185817, MDP0000229405, MDP0000148000, MDP0000661925, MDP0000147746, MDP0000133266, MDP0000201632, MDP0000268468, MDP0000141448, MDP0000407711,
MDP0000305478, MDP0000290381, MDP0000790649, MDP0000583859, MDP0000577242, MDP0000206009, MDP0000310376, MDP0000167289, MDP0000206784, MDP0000177248, MDP0000772373, MDP0000289383, MDP0000212174, MDP0000252508, MDP0000239443, MDP0000843750, MDP0000297061, MDP0000581434, MDP0000161977, MDP0000154720, MDP0000288452, MDP0000572867, MDP0000321798, MDP0000674353, MDP0000601809,
MDP0000181203, MDP0000614115, MDP0000182105, MDP0000255154, MDP0000135787, MDP0000248968, MDP0000911607, MDP0000337986, MDP0000169843, MDP0000550121, MDP0000284271, MDP0000225299, MDP0000176923, MDP0000225995, MDP0000903965, MDP0000280733, MDP0000230611, MDP0000354772, MDP0000120467, MDP0000318763, MDP0000748981, MDP0000122020, MDP0000160185, MDP0000144960, MDP0000224875,
MDP0000221357, MDP0000215904, MDP0000120260, MDP0000242755, MDP0000277235, MDP0000144810, MDP0000529203, MDP0000587576, MDP0000246537, MDP0000304104, MDP0000224566, MDP0000307358, MDP0000210434, MDP0000205319, MDP0000274003, MDP0000201048, MDP0000286238, MDP0000647467, MDP0000258558, MDP0000510979, MDP0000318588, MDP0000883373, MDP0000407265, MDP0000544967, MDP0000297810,
MDP0000733595, MDP0000317288, MDP0000614959, MDP0000411943, MDP0000496434, MDP0000198736, MDP0000193011, MDP0000129343, MDP0000315565, MDP0000268322, MDP0000734554, MDP0000322989, MDP0000267643, MDP0000341345, MDP0000428265, MDP0000322841, MDP0000315075, MDP0000202726, MDP0000165991, MDP0000294811, MDP0000134211, MDP0000231616, MDP0000277215, MDP0000692516, MDP0000272624,
MDP0000144757, MDP0000136087, MDP0000233948, MDP0000307438, MDP0000010844, MDP0000172885, MDP0000307685, MDP0000266475, MDP0000161314, MDP0000148449, MDP0000548204, MDP0000256052, MDP0000609551, MDP0000119645, MDP0000501865, MDP0000207762, MDP0000288921, MDP0000149950, MDP0000237821, MDP0000695512, MDP0000148817, MDP0000146054, MDP0000084546, MDP0000131302, MDP0000307527,
MDP0000180684, MDP0000288741, MDP0000303986, MDP0000164706, MDP0000826790, MDP0000477768, MDP0000275507, MDP0000297029, MDP0000305097, MDP0000278894, MDP0000837987, MDP0000253721, MDP0000247502, MDP0000242529, MDP0000851204, MDP0000447286, MDP0000191938, MDP0000311486, MDP0000190050, MDP0000147988, MDP0000828703, MDP0000609085, MDP0000216667, MDP0000310177, MDP0000230434,
MDP0000216679, MDP0000181544, MDP0000312211, MDP0000206503, MDP0000318603, MDP0000161157, MDP0000319264, MDP0000230263, MDP0000325919, MDP0000258604, MDP0000323622, MDP0000309093, MDP0000912745, MDP0000287176, MDP0000178186, MDP0000666670, MDP0000231093, MDP0000358453, MDP0000249052, MDP0000354892, MDP0000698336, MDP0000235685, MDP0000272838, MDP0000736489, MDP0000718177,
MDP0000174930, MDP0000278941, MDP0000317729, MDP0000896503, MDP0000239947, MDP0000297031, MDP0000227289, MDP0000321042, MDP0000358038, MDP0000151122, MDP0000254398, MDP0000319342, MDP0000599805, MDP0000303802, MDP0000150664, MDP0000870539, MDP0000834121, MDP0000807889, MDP0000878435, MDP0000549333, MDP0000165356, MDP0000404948, MDP0000251187, MDP0000254198, MDP0000282918,
MDP0000130706, MDP0000249060, MDP0000467241, MDP0000210324, MDP0000132875, MDP0000146517, MDP0000480378, MDP0000144617, MDP0000223650, MDP0000221147, MDP0000233708, MDP0000428601, MDP0000148182, MDP0000169044, MDP0000174750, MDP0000189783, MDP0000148312, MDP0000297764, MDP0000602146, MDP0000179253, MDP0000151522, MDP0000288025, MDP0000833131, MDP0000276576, MDP0000316607,
MDP0000439248, MDP0000312093, MDP0000311884, MDP0000187147, MDP0000264929, MDP0000119809, MDP0000241587, MDP0000124301, MDP0000276272, MDP0000349267, MDP0000589435, MDP0000324878, MDP0000807458, MDP0000470041, MDP0000056491, MDP0000690168, MDP0000305771, MDP0000147936, MDP0000176219, MDP0000721855, MDP0000507001, MDP0000718066, MDP0000923102, MDP0000743424, MDP0000630155,
MDP0000475886, MDP0000274162, MDP0000515581, MDP0000212684, MDP0000292018, MDP0000250518, MDP0000274322, MDP0000524809, MDP0000512591, MDP0000149267, MDP0000172542, MDP0000206791, MDP0000129541, MDP0000135675, MDP0000727250, MDP0000202727, MDP0000199034, MDP0000238819, MDP0000928291, MDP0000582939, MDP0000279713, MDP0000503107, MDP0000183494, MDP0000013331, MDP0000165836,
MDP0000937920, MDP0000177051, MDP0000164941, MDP0000855206, MDP0000207712, MDP0000772634, MDP0000828993, MDP0000339998, MDP0000232008, MDP0000296432, MDP0000253160, MDP0000551192, MDP0000393954, MDP0000255559, MDP0000503489, MDP0000532260, MDP0000305372, MDP0000258717, MDP0000224837, MDP0000149890, MDP0000194739, MDP0000352923, MDP0000288613, MDP0000215991, MDP0000195885,
MDP0000791870, MDP0000148685, MDP0000210317, MDP0000214919, MDP0000933329, MDP0000684216, MDP0000120548, MDP0000941301, MDP0000235957, MDP0000334947, MDP0000151762, MDP0000254936, MDP0000275635, MDP0000258110, MDP0000351098, MDP0000260696, MDP0000307531, MDP0000846055, MDP0000662756, MDP0000370643, MDP0000521389, MDP0000488066, MDP0000352745, MDP0000276697, MDP0000430634,
MDP0000261590, MDP0000528704, MDP0000127426, MDP0000621193, MDP0000593801, MDP0000300687, MDP0000358346, MDP0000304326, MDP0000200139, MDP0000304868, MDP0000232797, MDP0000682817, MDP0000314192, MDP0000166041, MDP0000278403, MDP0000413020, MDP0000139529, MDP0000667377, MDP0000211968, MDP0000436492, MDP0000294648, MDP0000899071, MDP0000281156, MDP0000931302, MDP0000289750,
MDP0000214111, MDP0000157247, MDP0000390277, MDP0000234292, MDP0000011994, MDP0000124420, MDP0000270108, MDP0000131167, MDP0000310767, MDP0000688642, MDP0000178719, MDP0000159602, MDP0000128979, MDP0000757379, MDP0000514019, MDP0000296399, MDP0000349326, MDP0000295438, MDP0000147640, MDP0000780711, MDP0000300940, MDP0000274344, MDP0000310019, MDP0000139946, MDP0000279690,
MDP0000265429, MDP0000268649, MDP0000385446, MDP0000155328, MDP0000292188, MDP0000297723, MDP0000139194, MDP0000146231, MDP0000155376, MDP0000132684, MDP0000180310, MDP0000171928, MDP0000299484, MDP0000285738, MDP0000286038, MDP0000147702, MDP0000816562, MDP0000345084, MDP0000295839, MDP0000422442, MDP0000155579, MDP0000188906, MDP0000394861, MDP0000319191, MDP0000146914,
MDP0000256494, MDP0000490463, MDP0000200809, MDP0000739359, MDP0000509076, MDP0000029783, MDP0000278101, MDP0000261710, MDP0000656903, MDP0000303509, MDP0000205980, MDP0000160747, MDP0000145065, MDP0000486790, MDP0000226467, MDP0000252895, MDP0000723914, MDP0000268795, MDP0000195916, MDP0000758050, MDP0000354328, MDP0000123626, MDP0000276939, MDP0000296334, MDP0000179163,
MDP0000250548, MDP0000133416, MDP0000194261, MDP0000127468, MDP0000416326, MDP0000241681, MDP0000163838, MDP0000141815, MDP0000315323, MDP0000282863, MDP0000185430, MDP0000200376, MDP0000119813, MDP0000161200, MDP0000290189, MDP0000724206, MDP0000175097, MDP0000396787, MDP0000145668, MDP0000826636, MDP0000313533, MDP0000207130, MDP0000203695, MDP0000306758, MDP0000907713,
MDP0000138502, MDP0000296927, MDP0000189008, MDP0000860403, MDP0000292682, MDP0000160436, MDP0000628303, MDP0000137984, MDP0000318256, MDP0000548664, MDP0000548690, MDP0000272268, MDP0000202841, MDP0000292776, MDP0000825153, MDP0000570344, MDP0000658649, MDP0000907785, MDP0000532327, MDP0000652500, MDP0000207745, MDP0000814056, MDP0000171646, MDP0000315264, MDP0000623330,
MDP0000188788, MDP0000010841, MDP0000657441, MDP0000170017, MDP0000492916, MDP0000480229, MDP0000124517, MDP0000341587, MDP0000174187, MDP0000299506, MDP0000284023, MDP0000822841, MDP0000581293, MDP0000127029, MDP0000165386, MDP0000167950, MDP0000302276, MDP0000185881, MDP0000157560, MDP0000827125, MDP0000925092, MDP0000161883, MDP0000145094, MDP0000265810, MDP0000118810,
MDP0000230933, MDP0000298527, MDP0000279204, MDP0000169989, MDP0000119590, MDP0000547143, MDP0000299633, MDP0000355274, MDP0000145321, MDP0000834327, MDP0000238161, MDP0000205938, MDP0000309375, MDP0000286417, MDP0000271785, MDP0000170238, MDP0000639465, MDP0000203888, MDP0000620617, MDP0000331309, MDP0000136416, MDP0000302770, MDP0000244806, MDP0000933138, MDP0000215528,
MDP0000511838, MDP0000721702, MDP0000287923, MDP0000534076, MDP0000796596, MDP0000185225, MDP0000560549, MDP0000292892, MDP0000518228, MDP0000654951, MDP0000183558, MDP0000231077, MDP0000138692, MDP0000184131, MDP0000243807, MDP0000228983, MDP0000236805, MDP0000247130, MDP0000292270, MDP0000228282, MDP0000910561, MDP0000895663, MDP0000778359, MDP0000273481, MDP0000153154,
MDP0000291591, MDP0000134899, MDP0000511379, MDP0000360727, MDP0000912144, MDP0000077353, MDP0000473718, MDP0000357863, MDP0000206618, MDP0000362929, MDP0000161241, MDP0000290630, MDP0000148159, MDP0000354681, MDP0000259265, MDP0000785852, MDP0000181936, MDP0000408586, MDP0000551179, MDP0000187224, MDP0000350816, MDP0000406339, MDP0000141043, MDP0000866256, MDP0000314656,
MDP0000179224, MDP0000220168, MDP0000173822, MDP0000715898, MDP0000905253, MDP0000220430, MDP0000276976, MDP0000197702, MDP0000191486, MDP0000876794, MDP0000168440, MDP0000328568, MDP0000308670, MDP0000149842, MDP0000328145, MDP0000259313, MDP0000118766, MDP0000257194, MDP0000307668, MDP0000670224, MDP0000313283, MDP0000125390, MDP0000154475, MDP0000327613, MDP0000329597,
MDP0000180570, MDP0000907499, MDP0000325746, MDP0000256587, MDP0000126493, MDP0000669078, MDP0000178548, MDP0000336915, MDP0000296569, MDP0000352717, MDP0000310641, MDP0000301580, MDP0000157111, MDP0000224382, MDP0000165031, MDP0000310835, MDP0000179082, MDP0000132950, MDP0000196435, MDP0000897255, MDP0000229807, MDP0000316791, MDP0000220328, MDP0000314765, MDP0000894041,
MDP0000558889, MDP0000175918, MDP0000586151, MDP0000263495, MDP0000578117, MDP0000556126, MDP0000285888, MDP0000140568, MDP0000314111, MDP0000748146, MDP0000135204, MDP0000225264, MDP0000205874, MDP0000321888, MDP0000149366, MDP0000193012, MDP0000680530, MDP0000387393, MDP0000155220, MDP0000259830, MDP0000946476, MDP0000376704, MDP0000192696, MDP0000662299, MDP0000363459,
MDP0000144236, MDP0000211241, MDP0000343281, MDP0000846034, MDP0000200636, MDP0000127373, MDP0000909160, MDP0000164361, MDP0000119199, MDP0000135842, MDP0000679401, MDP0000498356, MDP0000411243, MDP0000306321, MDP0000257107, MDP0000772251, MDP0000278398, MDP0000170512, MDP0000183176, MDP0000257227, MDP0000507664, MDP0000240781, MDP0000122215, MDP0000857317, MDP0000171142,
MDP0000392708, MDP0000128521, MDP0000153587, MDP0000159620, MDP0000815354, MDP0000452507, MDP0000770211, MDP0000128008, MDP0000276174, MDP0000204342, MDP0000055896, MDP0000246192, MDP0000361550, MDP0000222279, MDP0000514731, MDP0000312751, MDP0000231298, MDP0000213188, MDP0000698560, MDP0000123472, MDP0000229078, MDP0000147858, MDP0000368534, MDP0000318219, MDP0000210391,
MDP0000496087, MDP0000230828, MDP0000139947, MDP0000517951, MDP0000579343, MDP0000343876, MDP0000287000, MDP0000153023, MDP0000259421, MDP0000270322, MDP0000690140, MDP0000236916, MDP0000232521, MDP0000242656, MDP0000285570, MDP0000125457, MDP0000291419, MDP0000613115, MDP0000898325, MDP0000293609, MDP0000148170, MDP0000266042, MDP0000848515, MDP0000317051, MDP0000676985,
MDP0000252050, MDP0000139683, MDP0000723297, MDP0000832385, MDP0000246967, MDP0000259272, MDP0000161383, MDP0000308706, MDP0000184743, MDP0000285653, MDP0000208497, MDP0000297705, MDP0000578396, MDP0000175981, MDP0000221966, MDP0000213926, MDP0000234067, MDP0000681201, MDP0000345477, MDP0000170906, MDP0000318992, MDP0000194690, MDP0000183060, MDP0000204575, MDP0000836370,
MDP0000317408, MDP0000200105, MDP0000833885, MDP0000124047, MDP0000750456, MDP0000144793, MDP0000255952, MDP0000221379, MDP0000214729, MDP0000086327, MDP0000307429, MDP0000228032, MDP0000301727, MDP0000254143, MDP0000225492, MDP0000918304, MDP0000246856, MDP0000184736, MDP0000225578, MDP0000539565, MDP0000250584, MDP0000127515, MDP0000528429, MDP0000836444, MDP0000280952,
MDP0000566690, MDP0000158651, MDP0000292164, MDP0000326390, MDP0000198227, MDP0000830155, MDP0000138076, MDP0000270094, MDP0000254431, MDP0000144597, MDP0000133059, MDP0000903267, MDP0000322229, MDP0000689812, MDP0000239624, MDP0000310481, MDP0000148178, MDP0000196125, MDP0000851495, MDP0000355291, MDP0000468324, MDP0000939677, MDP0000181379, MDP0000166644, MDP0000479113,
MDP0000287234, MDP0000940618, MDP0000144694, MDP0000313305, MDP0000325078, MDP0000673414, MDP0000293952, MDP0000283697, MDP0000188384, MDP0000274635, MDP0000233681, MDP0000143092, MDP0000195743, MDP0000905924, MDP0000147281, MDP0000853375, MDP0000199349, MDP0000147468, MDP0000891698, MDP0000534408, MDP0000233843, MDP0000122592, MDP0000275926, MDP0000212359, MDP0000242611,
MDP0000282414, MDP0000223422, MDP0000256276, MDP0000410437, MDP0000521048, MDP0000301405, MDP0000503832, MDP0000831840, MDP0000135937, MDP0000259643, MDP0000207199, MDP0000532838, MDP0000786569, MDP0000128910, MDP0000653471, MDP0000151345, MDP0000273960, MDP0000281414, MDP0000609912, MDP0000607161, MDP0000156441, MDP0000198731, MDP0000881647, MDP0000314606, MDP0000710522,
MDP0000144792, MDP0000428264, MDP0000202875, MDP0000862464, MDP0000204643, MDP0000366457, MDP0000750040, MDP0000681936, MDP0000827347, MDP0000250833, MDP0000263313, MDP0000133188, MDP0000356776, MDP0000242612, MDP0000246182, MDP0000271479, MDP0000680059, MDP0000189736, MDP0000258929, MDP0000839887, MDP0000265800, MDP0000709523, MDP0000476415, MDP0000719875, MDP0000022760,
MDP0000852369, MDP0000509993, MDP0000517262, MDP0000254476, MDP0000263099, MDP0000760573, MDP0000170394, MDP0000245553, MDP0000143502, MDP0000316135, MDP0000122345, MDP0000157034, MDP0000239614, MDP0000588331, MDP0000168331, MDP0000487552, MDP0000182890, MDP0000521940, MDP0000190147, MDP0000494807, MDP0000224489, MDP0000600414, MDP0000320945, MDP0000245548, MDP0000493284,
MDP0000153096, MDP0000250047, MDP0000523159, MDP0000420368, MDP0000781460, MDP0000311614, MDP0000124654, MDP0000158955, MDP0000119458, MDP0000205574, MDP0000311723, MDP0000188004, MDP0000247850, MDP0000149513, MDP0000179033, MDP0000147499, MDP0000293312, MDP0000149123, MDP0000614851, MDP0000353827, MDP0000155522, MDP0000334396, MDP0000162244, MDP0000140151, MDP0000703330,
MDP0000451182, MDP0000040235, MDP0000181884, MDP0000223639, MDP0000358831, MDP0000256005, MDP0000227084, MDP0000128506, MDP0000309160, MDP0000454220, MDP0000236542, MDP0000612534, MDP0000256819, MDP0000163856, MDP0000207612, MDP0000195879, MDP0000359014, MDP0000162233, MDP0000148788, MDP0000259153, MDP0000560119, MDP0000300987, MDP0000145046, MDP0000221126, MDP0000346170,
MDP0000277122, MDP0000164862, MDP0000229128, MDP0000330474, MDP0000519814, MDP0000280929, MDP0000839021, MDP0000163217, MDP0000251180, MDP0000269105, MDP0000775116, MDP0000538042, MDP0000386314, MDP0000260506, MDP0000162582, MDP0000219483, MDP0000603942, MDP0000155416, MDP0000176701, MDP0000193584, MDP0000226075, MDP0000125184, MDP0000239006, MDP0000237846, MDP0000329104,
MDP0000176312, MDP0000262019, MDP0000321512, MDP0000191667, MDP0000213123, MDP0000162506, MDP0000158563, MDP0000221479, MDP0000252999, MDP0000285046, MDP0000489196, MDP0000180410, MDP0000258091, MDP0000316149, MDP0000790026, MDP0000136799, MDP0000164296, MDP0000177744, MDP0000259254, MDP0000318229, MDP0000272394, MDP0000258974, MDP0000819543, MDP0000300652, MDP0000350133,
MDP0000231156, MDP0000118774, MDP0000310686, MDP0000233389, MDP0000137170, MDP0000589319, MDP0000311788, MDP0000674355, MDP0000178934, MDP0000235570, MDP0000242401, MDP0000216608, MDP0000814711, MDP0000543161, MDP0000179509, MDP0000222590, MDP0000190149, MDP0000226651, MDP0000269861, MDP0000217510, MDP0000358414, MDP0000509088, MDP0000630979, MDP0000252606, MDP0000529390,
MDP0000225543, MDP0000657440, MDP0000286643, MDP0000764227, MDP0000199819, MDP0000254958, MDP0000273872, MDP0000148952, MDP0000143860, MDP0000311469, MDP0000299040, MDP0000372674, MDP0000161624, MDP0000119080, MDP0000357743, MDP0000688038, MDP0000195046, MDP0000647620, MDP0000726778, MDP0000210039, MDP0000319746, MDP0000168626, MDP0000137964, MDP0000512282, MDP0000250667,
MDP0000147219, MDP0000175085, MDP0000545106, MDP0000314474, MDP0000151989, MDP0000159774, MDP0000269361, MDP0000566547, MDP0000175799, MDP0000253149, MDP0000409061, MDP0000274900, MDP0000445996, MDP0000846387, MDP0000286751, MDP0000308206, MDP0000599603, MDP0000234561, MDP0000264271, MDP0000692967, MDP0000193702, MDP0000153951, MDP0000149301, MDP0000319456, MDP0000590046,
MDP0000147906, MDP0000174356, MDP0000290336, MDP0000260361, MDP0000345166, MDP0000137561, MDP0000263004, MDP0000153883, MDP0000604493, MDP0000319226, MDP0000515505, MDP0000251569, MDP0000188637, MDP0000509016, MDP0000217220, MDP0000739286, MDP0000658623, MDP0000766591, MDP0000619503, MDP0000139509, MDP0000193481, MDP0000171929, MDP0000302716, MDP0000139211, MDP0000147419,
MDP0000837794, MDP0000164386, MDP0000134273, MDP0000276803, MDP0000475488, MDP0000173754, MDP0000415233, MDP0000319696, MDP0000378275, MDP0000563283, MDP0000252854, MDP0000141892, MDP0000320315, MDP0000745503, MDP0000261744, MDP0000228831, MDP0000668817, MDP0000151351, MDP0000278630, MDP0000808664, MDP0000509943, MDP0000209148, MDP0000240631, MDP0000223172, MDP0000575567,
MDP0000281013, MDP0000507227, MDP0000677431, MDP0000307410, MDP0000601481, MDP0000523628, MDP0000146786, MDP0000607144, MDP0000174412, MDP0000222217, MDP0000916403, MDP0000219975, MDP0000848588, MDP0000285121, MDP0000294961, MDP0000768504, MDP0000163793, MDP0000124449, MDP0000249472, MDP0000213172, MDP0000211773, MDP0000264098, MDP0000135301, MDP0000835914, MDP0000190269,
MDP0000239330, MDP0000129641, MDP0000219559, MDP0000796594, MDP0000166097, MDP0000366188, MDP0000357662, MDP0000145743, MDP0000162692, MDP0000305834, MDP0000764876, MDP0000301254, MDP0000164594, MDP0000765892, MDP0000232141, MDP0000316606, MDP0000256199, MDP0000269915, MDP0000125963, MDP0000590330, MDP0000361378, MDP0000316714, MDP0000201523, MDP0000299403, MDP0000435665,
MDP0000171532, MDP0000150587, MDP0000930114, MDP0000587089, MDP0000150726, MDP0000250405, MDP0000771056, MDP0000069202, MDP0000359365, MDP0000177185, MDP0000231427, MDP0000724699, MDP0000261476, MDP0000241690, MDP0000194141, MDP0000443138, MDP0000219269, MDP0000214159, MDP0000195655, MDP0000297681, MDP0000306850, MDP0000346969, MDP0000277815, MDP0000135672, MDP0000336545,
MDP0000871812, MDP0000211254, MDP0000226291, MDP0000282574, MDP0000152681, MDP0000245264, MDP0000140553, MDP0000136500, MDP0000451096, MDP0000125182, MDP0000293745, MDP0000233248, MDP0000617016, MDP0000125138, MDP0000464704, MDP0000901201, MDP0000211426, MDP0000421953, MDP0000205035, MDP0000269033, MDP0000175328, MDP0000773006, MDP0000181661, MDP0000168302, MDP0000656929,
MDP0000197707, MDP0000247307, MDP0000411919, MDP0000320783, MDP0000245640, MDP0000119711, MDP0000231868, MDP0000455073, MDP0000320080, MDP0000728030, MDP0000544517, MDP0000568204, MDP0000220447, MDP0000312017, MDP0000930064, MDP0000704356, MDP0000355115, MDP0000297189, MDP0000228138, MDP0000277883, MDP0000180877, MDP0000131531, MDP0000236750, MDP0000294430, MDP0000641729,
MDP0000269374, MDP0000586630, MDP0000294210, MDP0000121850, MDP0000231729, MDP0000313521, MDP0000272879, MDP0000644260, MDP0000603181, MDP0000145724, MDP0000262555, MDP0000133879, MDP0000199499, MDP0000307704, MDP0000450042, MDP0000127365, MDP0000163886, MDP0000203278, MDP0000259047, MDP0000766466, MDP0000499189, MDP0000315192, MDP0000151474, MDP0000349671, MDP0000902970,
MDP0000434560, MDP0000155009, MDP0000462145, MDP0000248112, MDP0000270330, MDP0000289259, MDP0000745777, MDP0000129590, MDP0000643021, MDP0000124006, MDP0000130635, MDP0000242399, MDP0000345053, MDP0000219884, MDP0000173381, MDP0000228084, MDP0000781136, MDP0000127005, MDP0000132524, MDP0000233982, MDP0000782689, MDP0000197894, MDP0000202155, MDP0000312316, MDP0000269923,
MDP0000441945, MDP0000166471, MDP0000122126, MDP0000185324, MDP0000303446, MDP0000236157, MDP0000195089, MDP0000719829, MDP0000937693, MDP0000854365, MDP0000274425, MDP0000248043, MDP0000879254, MDP0000374700, MDP0000247594, MDP0000422862, MDP0000282761, MDP0000656642, MDP0000247378, MDP0000786110, MDP0000823272, MDP0000497756, MDP0000729901, MDP0000227501, MDP0000276701,
MDP0000253348, MDP0000660304, MDP0000256464, MDP0000774225, MDP0000280847, MDP0000218971, MDP0000348107, MDP0000493838, MDP0000351483, MDP0000555752, MDP0000246345, MDP0000757833, MDP0000273432, MDP0000198537, MDP0000376285, MDP0000307883, MDP0000306963, MDP0000129255, MDP0000185315, MDP0000557134, MDP0000517458, MDP0000225544, MDP0000171154, MDP0000119852, MDP0000230093,
MDP0000304728, MDP0000151962, MDP0000320142, MDP0000165172, MDP0000058337, MDP0000123665, MDP0000430706, MDP0000871371, MDP0000145436, MDP0000753833, MDP0000904452, MDP0000146106, MDP0000223480, MDP0000134023, MDP0000280149, MDP0000195871, MDP0000477455, MDP0000330738, MDP0000133621, MDP0000578891, MDP0000300218, MDP0000228139, MDP0000286857, MDP0000930575, MDP0000236327,
MDP0000123646, MDP0000200614, MDP0000951389, MDP0000299256, MDP0000347416, MDP0000276021, MDP0000298259, MDP0000163903, MDP0000308820, MDP0000769492, MDP0000232589, MDP0000851476, MDP0000052541, MDP0000317932, MDP0000804081, MDP0000153313, MDP0000189366, MDP0000222367, MDP0000813172, MDP0000133228, MDP0000187957, MDP0000278275, MDP0000314471, MDP0000673494, MDP0000271818,
MDP0000898473, MDP0000176641, MDP0000248778, MDP0000269890, MDP0000412025, MDP0000308165, MDP0000347290, MDP0000356376, MDP0000205226, MDP0000123667, MDP0000815366, MDP0000217850, MDP0000189482, MDP0000129144, MDP0000523104, MDP0000506415, MDP0000170290, MDP0000261239, MDP0000870909, MDP0000333373, MDP0000298722, MDP0000317820, MDP0000397700, MDP0000196513, MDP0000349597,
MDP0000235018, MDP0000174494, MDP0000129664, MDP0000408851, MDP0000197375, MDP0000347796, MDP0000716544, MDP0000244239, MDP0000265914, MDP0000894622, MDP0000544795, MDP0000584042, MDP0000153623, MDP0000154663, MDP0000121830, MDP0000231812, MDP0000167387, MDP0000124959, MDP0000341576, MDP0000276517, MDP0000284119, MDP0000497559, MDP0000119779, MDP0000279303, MDP0000214472,
MDP0000210308, MDP0000927351, MDP0000251505, MDP0000150049, MDP0000337624, MDP0000132373, MDP0000262852, MDP0000227657, MDP0000304355, MDP0000144525, MDP0000294224, MDP0000160102, MDP0000294967, MDP0000290113, MDP0000928958, MDP0000537191, MDP0000321233, MDP0000879058, MDP0000883220, MDP0000126983, MDP0000457057, MDP0000149233, MDP0000129619, MDP0000697530, MDP0000228719,
MDP0000173679, MDP0000168682, MDP0000553264, MDP0000289651, MDP0000155018, MDP0000191865, MDP0000819132, MDP0000129112, MDP0000289628, MDP0000306131, MDP0000174368, MDP0000808281, MDP0000289978, MDP0000293295, MDP0000391191, MDP0000765138, MDP0000158057, MDP0000195122, MDP0000537289, MDP0000176369, MDP0000136933, MDP0000251434, MDP0000300596, MDP0000696472, MDP0000351987,
MDP0000153483, MDP0000528081, MDP0000913709, MDP0000283610, MDP0000448786, MDP0000289412, MDP0000676131, MDP0000127419, MDP0000180421, MDP0000289488, MDP0000857268, MDP0000246568, MDP0000355583, MDP0000485762, MDP0000231173, MDP0000319258, MDP0000686562, MDP0000135786, MDP0000882701, MDP0000139629, MDP0000308970, MDP0000617020, MDP0000279778, MDP0000345515, MDP0000180080,
MDP0000124144, MDP0000302267, MDP0000256818, MDP0000262768, MDP0000176741, MDP0000828573, MDP0000306867, MDP0000172287, MDP0000166316, MDP0000668124, MDP0000295612, MDP0000220095, MDP0000848905, MDP0000211023, MDP0000368108, MDP0000210510, MDP0000178524, MDP0000187739, MDP0000302776, MDP0000210829, MDP0000230768, MDP0000609542, MDP0000210007, MDP0000299310, MDP0000166309,
MDP0000790343, MDP0000308798, MDP0000122733, MDP0000126892, MDP0000673491, MDP0000290873, MDP0000433094, MDP0000316281, MDP0000186978, MDP0000370956, MDP0000184290, MDP0000258694, MDP0000258440, MDP0000146396, MDP0000212366, MDP0000217355, MDP0000660874, MDP0000191710, MDP0000172461, MDP0000372900, MDP0000303536, MDP0000256631, MDP0000186495, MDP0000124500, MDP0000171531,
MDP0000479478, MDP0000756985, MDP0000142255, MDP0000211560, MDP0000164440, MDP0000216825, MDP0000125040, MDP0000168246, MDP0000300883, MDP0000310650, MDP0000168714, MDP0000595265, MDP0000291488, MDP0000735768, MDP0000245808, MDP0000122225, MDP0000228919, MDP0000190587, MDP0000672726, MDP0000716794, MDP0000225980, MDP0000256722, MDP0000917277, MDP0000221502, MDP0000162018,
MDP0000189170, MDP0000800703, MDP0000526854, MDP0000249867, MDP0000120812, MDP0000275110, MDP0000315602, MDP0000481655, MDP0000641167, MDP0000238134, MDP0000330281, MDP0000862254, MDP0000261286, MDP0000311852, MDP0000545249, MDP0000287472, MDP0000209944, MDP0000207348, MDP0000239746, MDP0000320822, MDP0000855506, MDP0000195508, MDP0000164767, MDP0000294971, MDP0000134418,
MDP0000799658, MDP0000497569, MDP0000233602, MDP0000155206, MDP0000271245, MDP0000257673, MDP0000242744, MDP0000256768, MDP0000276358, MDP0000254042, MDP0000865703, MDP0000692823, MDP0000143956, MDP0000245483, MDP0000265755, MDP0000263035, MDP0000260981, MDP0000244493, MDP0000932456, MDP0000198410, MDP0000169985, MDP0000183405, MDP0000295938, MDP0000581426, MDP0000251295,
MDP0000267175, MDP0000287509, MDP0000731480, MDP0000139929, MDP0000314934, MDP0000796282, MDP0000230913, MDP0000088633, MDP0000219737, MDP0000320448, MDP0000866809, MDP0000122216, MDP0000392904, MDP0000712620, MDP0000180300, MDP0000245346, MDP0000131094, MDP0000220175, MDP0000242810, MDP0000125236, MDP0000938906, MDP0000429508, MDP0000261597, MDP0000312874, MDP0000869939,
MDP0000283755, MDP0000136723, MDP0000212368, MDP0000298767, MDP0000178206, MDP0000243539, MDP0000789766, MDP0000698082, MDP0000283764, MDP0000893755, MDP0000679280, MDP0000900710, MDP0000174411, MDP0000294856, MDP0000182077, MDP0000805367, MDP0000519713, MDP0000040255, MDP0000909197, MDP0000191912, MDP0000319315
